Organism: Nitrososphaera viennensis EN76. Proteins placed by automatic annotation (unreviewed entries).

Sub-pathway: CoA from (R)-pantothenate
Step 3 of 5: phosphopantothenoylcysteine decarboxylase (EC 4.1.1.36); phosphopantothenate--cysteine ligase (CTP) (EC 6.3.2.5). Genes: coaBC (NVIE_011920, A0A060HIT2)
  N-[(R)-4-phosphopantothenoyl]-L-cysteine + H(+) = (R)-4'-phosphopantetheine + CO2 [RHEA:16793]
  (R)-4'-phosphopantothenate + L-cysteine + CTP = N-[(R)-4-phosphopantothenoyl]-L-cysteine + CMP + diphosphate + H(+) [RHEA:19397]
Step 4 of 5: pantetheine-phosphate adenylyltransferase (EC 2.7.7.3). Genes: coaD (NVIE_000370, A0A060HFR0)
  (R)-4'-phosphopantetheine + ATP + H(+) = 3'-dephospho-CoA + diphosphate [RHEA:19801]

Not placed at a step:
Member: 3-methyl-2-oxobutanoate hydroxymethyltransferase (EC 2.1.2.11). Genes: panB (NVIE_011910, A0A060HQJ9)
  (6R)-5,10-methylene-5,6,7,8-tetrahydrofolate + 3-methyl-2-oxobutanoate + H2O = 2-dehydropantoate + (6S)-5,6,7,8-tetrahydrofolate [RHEA:11824]
Member: 4-phosphopantoate--beta-alanine ligase (EC 6.3.2.36). Genes: NVIE_011900 (A0A060HPG3)
  (R)-4-phosphopantoate + beta-alanine + ATP = (R)-4'-phosphopantothenate + AMP + diphosphate + H(+) [RHEA:27930]
Member: pantoate kinase (EC 2.7.1.169). Genes: NVIE_011890 (A0A060HJJ7)
  (R)-pantoate + ATP = (R)-4-phosphopantoate + ADP + H(+) [RHEA:28246]
Member: GTP-dependent dephospho-CoA kinase (EC 2.7.1.237). Genes: NVIE_003780 (A0A060HGU8)
  3'-dephospho-CoA + GTP = GDP + CoA + H(+) [RHEA:61156]

Pathway: coenzyme A biosynthesis (cofactor biosynthesis) in Nitrososphaera viennensis EN76.
